# Solute transport > carrier-mediated transport > CDF superfamily > CDF family > zinc cation transporter (Zn-CDF)

Organism: Solanum tuberosum
Source: MapMan bin assignment (PLAZA 5.0)

Genes assigned to this bin (5):
PGSC0003DMG400030740, LOC102602842, PGSC0003DMG400014975, LOC102592960, LOC102584976

Identifier: 24.2.9.2.3
Parent bin: Solute transport > carrier-mediated transport > CDF superfamily > CDF family
